Pathway: Cysteine and methionine metabolism - Thermus sp. CCB_US3_UF1
KEGG pathway thc00270
Organism: Thermus sp. CCB_US3_UF1 (Prokaryotes > Bacteria > Deinococcota > Thermus)
The steps and any description are KEGG's general ones. This genome's genes are matched to them by orthology.
Class: Metabolism > Amino acid metabolism

[Methionine biosynthesis, aspartate => homoserine => methionine (module M00017, complete in this genome)]
(1) L-Aspartate => 4-Phospho-L-aspartate. ATP + L-Aspartate <=> ADP + 4-Phospho-L-aspartate (R00480, EC 2.7.2.4). Catalysed by aspartate kinase: TCCBUS3UF1_8000.
(2) 4-Phospho-L-aspartate => L-Aspartate 4-semialdehyde. L-Aspartate 4-semialdehyde + Orthophosphate + NADP+ <=> 4-Phospho-L-aspartate + NADPH + H+ (R02291, EC 1.2.1.11). Catalysed by aspartate-semialdehyde dehydrogenase: TCCBUS3UF1_9130.
(3) L-Aspartate 4-semialdehyde <=> L-Homoserine. L-Homoserine + NAD+ <=> L-Aspartate 4-semialdehyde + NADH + H+ (R01773, EC 1.1.1.3). Catalysed by homoserine dehydrogenase: TCCBUS3UF1_17600. Alternatively: L-Homoserine + NADP+ <=> L-Aspartate 4-semialdehyde + NADPH + H+ (R01775, EC 1.1.1.3). Catalysed by homoserine dehydrogenase: TCCBUS3UF1_17600.
(4) L-Homoserine <=> O-Succinyl-L-homoserine. Succinyl-CoA + L-Homoserine <=> CoA + O-Succinyl-L-homoserine (R01777, EC 2.3.1.46). Catalysed by homoserine O-acetyltransferase/O-succinyltransferase: TCCBUS3UF1_11250.
(5) O-Succinyl-L-homoserine => L-Cystathionine. O-Succinyl-L-homoserine + L-Cysteine <=> L-Cystathionine + Succinate (R03260, EC 2.5.1.48). Catalysed by cystathionine gamma-synthase: TCCBUS3UF1_6140.
(6) From the product of step 3: L-Homoserine => O-Phospho-L-homoserine. ATP + L-Homoserine <=> ADP + O-Phospho-L-homoserine (R01771, EC 2.7.1.39). Catalysed by homoserine kinase: TCCBUS3UF1_6190.
(7) O-Phospho-L-homoserine => L-Cystathionine. Reaction R13363. No gene is listed for this step.
(8) L-Cystathionine => L-Homocysteine. L-Cystathionine + H2O <=> L-Homocysteine + Ammonia + Pyruvate (R01286, EC 4.4.1.13). Catalysed by cysteine-S-conjugate beta-lyase: TCCBUS3UF1_3830.
(9) L-Homocysteine => L-Methionine. 5-Methyltetrahydrofolate + L-Homocysteine <=> Tetrahydrofolate + L-Methionine (R00946, EC 2.1.1.13). Catalysed by 5-methyltetrahydrofolate--homocysteine methyltransferase: TCCBUS3UF1_10800. Alternatively: 5-Methyltetrahydropteroyltri-L-glutamate + L-Homocysteine <=> Tetrahydropteroyltri-L-glutamate + L-Methionine (R04405, EC 2.1.1.14). Catalysed by 5-methyltetrahydropteroyltriglutamate--homocysteine methyltransferase: TCCBUS3UF1_2110.

[Further reactions]
  L-Methionine => S-Adenosyl-L-methionine. Orthophosphate + Diphosphate + S-Adenosyl-L-methionine <=> ATP + L-Methionine + H2O (R00177, EC 2.5.1.6). Catalysed by S-adenosylmethionine synthetase: TCCBUS3UF1_3610.
  S-Adenosyl-L-methionine => S-Adenosylmethioninamine. S-Adenosyl-L-methionine + H+ <=> S-Adenosylmethioninamine + CO2 (R00178, EC 4.1.1.50). Catalysed by S-adenosylmethionine decarboxylase: TCCBUS3UF1_16060, TCCBUS3UF1_16730.
  S-Adenosylmethioninamine => 5'-Methylthioadenosine. S-Adenosylmethioninamine + Putrescine <=> 5'-Methylthioadenosine + Spermidine (R01920, EC 2.5.1.16). Catalysed by spermidine synthase: TCCBUS3UF1_16070.
  5'-Methylthioadenosine => S-Methyl-5-thio-D-ribose 1-phosphate. 5'-Methylthioadenosine + Orthophosphate <=> Adenine + S-Methyl-5-thio-D-ribose 1-phosphate (R01402, EC 2.4.2.28). Catalysed by purine-nucleoside/S-methyl-5'-thioadenosine phosphorylase / adenosine deaminase: TCCBUS3UF1_21320.
  S-Methyl-5-thio-D-ribose 1-phosphate <=> S-Methyl-5-thio-D-ribulose 1-phosphate (R04420, EC 5.3.1.23). Catalysed by methylthioribose-1-phosphate isomerase: TCCBUS3UF1_8880.
  S-Ribosyl-L-homocysteine => L-Homocysteine. S-Ribosyl-L-homocysteine <=> (S)-4,5-Dihydroxypentane-2,3-dione + L-Homocysteine (R01291, EC 4.4.1.21). Catalysed by S-ribosylhomocysteine lyase: TCCBUS3UF1_7090.
  O-Acetyl-L-serine + Hydrogen sulfide => L-Cysteine. O-Acetyl-L-serine + Hydrogen sulfide <=> L-Cysteine + Acetate (R00897, EC 2.5.1.47). Catalysed by cysteine synthase: TCCBUS3UF1_300.
  Methanethiol => L-Methionine. O-Acetyl-L-homoserine + Methanethiol <=> L-Methionine + Acetate (R00651, EC 2.5.1.49). Catalysed by O-acetylhomoserine (thiol)-lyase: TCCBUS3UF1_11260, TCCBUS3UF1_11770.
  L-Homoserine => O-Acetyl-L-homoserine. Acetyl-CoA + L-Homoserine <=> CoA + O-Acetyl-L-homoserine (R01776, EC 2.3.1.31). Catalysed by homoserine O-acetyltransferase/O-succinyltransferase: TCCBUS3UF1_11250.
  O-Acetyl-L-homoserine => L-Homocysteine. O-Acetyl-L-homoserine + Hydrogen sulfide <=> L-Homocysteine + Acetate (R01287, EC 2.5.1.49). Catalysed by O-acetylhomoserine (thiol)-lyase: TCCBUS3UF1_11260, TCCBUS3UF1_11770.
  O-Acetyl-L-homoserine => L-Homocysteine. O-Acetyl-L-homoserine + Thiosulfate + Thioredoxin + H+ <=> L-Homocysteine + Sulfite + Thioredoxin disulfide + Acetate (R02026). Catalysed by cystathionine gamma-synthase: TCCBUS3UF1_6140; O-acetylhomoserine (thiol)-lyase: TCCBUS3UF1_11260, TCCBUS3UF1_11770.
  O-Acetyl-L-homoserine => L-Cystathionine. O-Acetyl-L-homoserine + L-Cysteine <=> L-Cystathionine + Acetate (R03217, EC 2.5.1.48). Catalysed by cystathionine gamma-synthase: TCCBUS3UF1_6140.
  O-Succinyl-L-homoserine => 2-Oxobutanoate. O-Succinyl-L-homoserine + H2O <=> 2-Oxobutanoate + Succinate + Ammonia (R00999, EC 2.5.1.48). Catalysed by cystathionine gamma-synthase: TCCBUS3UF1_6140.
  2-Oxobutanoate <=> (S)-2-Aminobutanoate. (S)-2-Aminobutanoate + 2-Oxoglutarate <=> 2-Oxobutanoate + L-Glutamate (R10991, EC 2.6.1.42). Catalysed by branched-chain amino acid aminotransferase: TCCBUS3UF1_18650.
  O-Succinyl-L-homoserine => L-Homocysteine. O-Succinyl-L-homoserine + Hydrogen sulfide <=> L-Homocysteine + Succinate (R01288, EC 2.5.1.48). Catalysed by cystathionine gamma-synthase: TCCBUS3UF1_6140.
  L-Cysteine <=> Pyruvate. L-Cysteine + H2O <=> Hydrogen sulfide + Pyruvate + Ammonia (R00782, EC 4.4.1.13). Catalysed by cysteine-S-conjugate beta-lyase: TCCBUS3UF1_3830.
  3-Sulfino-L-alanine => 3-Sulfinylpyruvate. 3-Sulfino-L-alanine + 2-Oxoglutarate <=> 3-Sulfinylpyruvate + L-Glutamate (R02619, EC 2.6.1.1). Catalysed by aspartate aminotransferase: TCCBUS3UF1_22070.
  Mercaptopyruvate => 3-Mercaptolactate. 3-Mercaptolactate + NAD+ <=> Mercaptopyruvate + NADH + H+ (R03104, EC 1.1.1.27). Catalysed by L-lactate dehydrogenase: TCCBUS3UF1_13790.
  Mercaptopyruvate => Pyruvate. Mercaptopyruvate + Thioredoxin <=> Hydrogen sulfide + Pyruvate + Thioredoxin disulfide (R03105, EC 2.8.1.2). Catalysed by thiosulfate/3-mercaptopyruvate sulfurtransferase: TCCBUS3UF1_11010, TCCBUS3UF1_3810.
  L-Cysteine <=> Mercaptopyruvate. L-Cysteine + 2-Oxoglutarate <=> Mercaptopyruvate + Glutamate (R00896, EC 2.6.1.1). Catalysed by aspartate aminotransferase: TCCBUS3UF1_22070.
  L-Cysteate <=> 3-Sulfopyruvate. L-Cysteate + 2-Oxoglutarate <=> 3-Sulfopyruvate + L-Glutamate (R02433, EC 2.6.1.1). Catalysed by aspartate aminotransferase: TCCBUS3UF1_22070.
  L-Cystine => Thiocysteine. L-Cystine + H2O <=> Pyruvate + Ammonia + Thiocysteine (R02408, EC 4.4.1.13). Catalysed by cysteine-S-conjugate beta-lyase: TCCBUS3UF1_3830.
  L-Serine => Dehydroalanine. L-Serine <=> Dehydroalanine + H2O (R00590, EC 4.3.1.17). Catalysed by L-serine dehydratase: TCCBUS3UF1_11000, TCCBUS3UF1_14690.
  3-Phosphonooxypyruvate <=> 3-Phospho-D-glycerate. 3-Phospho-D-glycerate + NAD+ <=> 3-Phosphonooxypyruvate + NADH + H+ (R01513, EC 1.1.1.95). Catalysed by D-3-phosphoglycerate dehydrogenase / 2-oxoglutarate reductase: TCCBUS3UF1_12550.
  O-Phospho-L-serine => L-Cysteine. O-Phospho-L-serine + Hydrogen sulfide <=> L-Cysteine + Orthophosphate (R07274, EC 2.5.1.47). Catalysed by cysteine synthase: TCCBUS3UF1_300.
  (2R)-3-Sulfolactate <=> 3-Sulfopyruvate. (2R)-3-Sulfolactate + NAD+ <=> 3-Sulfopyruvate + NADH + H+ (R07136, EC 1.1.1.37). Catalysed by malate dehydrogenase: TCCBUS3UF1_8010.

[Modules complete in this genome]
  Methionine biosynthesis, aspartate => homoserine => methionine (M00017)
